Exchange and demand reactions in Leptospira alstonii GWTS 1
Subsystem of EMBL GEMs Leptospira alstonii GWTS 1, a genome-scale metabolic model of Leptospira alstonii GWTS 1. It holds 139 reactions.

Boundary reactions, extracellular space, both ways: (S)-Propane-1,2-diol; D-Glucose; H2O; H+; 2-Phosphoglycolate; 3,4-Dihydroxybenzoate; L-Leucine; 4-Hydroxybenzaldehyde; 4-Hydroxy-benzyl alcohol; L-Alanine; Chloride; Dextrin; L Arabinitol; Acetoacetate; Acetaldehyde; Acetate; N-Acetylneuraminate; Phosphate; Ammonium; Acetamide; L-Malate; D-Alanyl-D-alanine; L-Asparagine; L-Cysteine; D-Alanine; Glycine; Cys-Gly; N-Acetyl-D-glucosamine(anhydrous)N-Acetylmuramic acid; D Arabinose; Fe3+; L-Aspartate; Arsenite; Arsenate; Potassium; L-Proline; Methanol; Butanol; Butanesulfonate; Butyrate (n-C4:0); Benzoate; Calcium; Choline sulfate; Citrate; Magnesium; Mn2+; Co2+; Zinc; Formate; Cold adapted KDO(2)-lipid (A); Oxalate; CO2; Cytosine; Cu2+; O2; L-Glutamate; Decanoate (n-C10:0); D-Lactate; Dimethyl sulfide; Dimethyl sulfoxide; D-Serine; Ethanolamine; Ethanol; H2; Fe2+; D-Fructose; Sn-Glycero-3-phosphoethanolamine; D-Galactose; Reduced glutathione; D-Gluconate; D-Glucuronate; Glycerol 3-phosphate; D-Glyceraldehyde; Glycine betaine; Glycerol; 4-Amino-4-deoxy-L-arabinose modified core oligosaccharide lipid A (G. metallireducens, variant 1); 4-Amino-4-deoxy-L-arabinose modified core oligosaccharide lipid A (G. metallireducens, variant 2); Oxidized glutathione; Hydrogen peroxide; Guanine; Hydrogen sulfide; 3-hydroxycinnamic acid; Hexanesulfonate; 4-Hydroxyphenylacetate; 3-(3-hydroxy-phenyl)propionate; Hypoxanthine; Taurine; L-Isoleucine; KDO(2)-lipid IV(A); Lactose; KDO(2)-lipid (A); L-Lactate; Maltoheptaose; Two linked disacharide pentapeptide murein units (uncrosslinked, middle of chain); Two disacharide linked murein units, pentapeptide crosslinked tetrapeptide (A2pm->D-ala) (middle of chain); Two disacharide linked murein units, pentapeptide corsslinked tripeptide (A2pm->A2pm) (middle of chain); Three linked disacharide pentapeptide murein units (uncrosslinked, middle of chain); Three disacharide linked murein units (pentapeptide crosslinked tetrapeptide (A2pm->D-ala) tetrapeptide corsslinked tetrapeptide (A2pm->D-ala)) (middle of chain); Melibiose; L-Methionine; Molybdate; Undecaprenyl-diphospho-N-acetylmuramoyl-(N-acetylglucosamine)-L-ala-D-glu-meso-2,6-diaminopimeloyl-D-ala-D-ala; Undecaprenyl diphosphate; Nitrous oxide; NMN; Nitrite; N Ribosylnicotinamide C11H15N2O5; Nitrate; Nitric oxide; Octanoate (n-C8:0); Phenylacetic acid; Phthiocerol dimycocerosate A (Mtb); Propionate (n-C3:0); Putrescine; Pyruvate; Sulfate; Urate; L-Valine; Spermidine; Urea; Salmochelin-S4-Fe-III; Salmochelin-S4; D-Sorbitol; Sulfite; Sulfur; Sucrose; D-tartrate; Thiamin; Toluene; Thiosulfate; Undecaprenyl phosphate; Xanthosine.

Boundary reactions, cytosol, leaves the system: 2-Octaprenyl-6-hydroxyphenol; P-Cresol; 4-Hydroxy-benzyl alcohol; 5'-deoxyribose; Heme O; Lipoate (protein bound); Molybdate; Siroheme.